Organism: Variovorax guangxiensis. Proteins placed by automatic annotation (unreviewed entries).

Sub-pathway: S-adenosyl-L-methionine from L-methionine
Step 1 of 1: methionine adenosyltransferase (EC 2.5.1.6). Genes: metK (GGD71_000497, A0A3S1F202), metK (EAH82_06775, A0A502DT55)
  L-methionine + ATP + H2O = S-adenosyl-L-methionine + phosphate + diphosphate [RHEA:21080]

Pathway: S-adenosyl-L-methionine biosynthesis (amino-acid biosynthesis) in Variovorax guangxiensis.
